One subsystem of AGORA2 Leuconostoc argentinum KCTC 3773, a genome-scale metabolic model of Leuconostoc argentinum KCTC 3773, version 2.01: 30 reactions and 28 genes.
Reactions are grouped by the subsystem they have in other AGORA2 strains.

1. 4-amino-4-deoxychorismate synthase, EC 2.6.1.85
   chorismate + L-glutamine → 4-amino-4-deoxychorismate + L-glutamate  (cytoplasm)
   Genes: 886872.3.477_22.peg or 886872.3.478_21.peg

2. 4-aminobenzoate synthase, EC 4.1.3.38
   4-amino-4-deoxychorismate → 4-Aminobenzoate + H+ + Pyruvate  (cytoplasm)
   Genes: 886872.3.477_22.peg

3. dihydropteroate synthase, EC 2.5.1.15
   2-Amino-4-hydroxy-6-hydroxymethyl-7,8-dihydropteridine + 4-Aminobenzoate → Dihydropteroate + H2O  (cytoplasm)
   Genes: g.28083.CDS.949

4. dihydrofolate synthase, EC 6.3.2.12
   ATP + Dihydropteroate + L-glutamate → ADP + 7,8-Dihydrofolate + H+ + phosphate  (cytoplasm)
   Genes: 886872.3.1130_11_19.peg or 886872.3.644_11_19.peg or 886872.3.913_11_19.peg

5. dihydrofolate reductase, EC 1.5.1.3
   7,8-Dihydrofolate + NADP+ ⇌ Folate + NADPH  (cytoplasm)
   Genes: g.28083.CDS.970

6. Dihydrofolate Reductase, EC 1.5.1.3
   7,8-Dihydrofolate + H+ + NADPH ⇌ NADP+ + 5,6,7,8-Tetrahydrofolate  (cytoplasm)
   Genes: 886872.3.343_12.peg

7. Folylpolyglutamate Synthetase, EC 6.3.2.17
   ATP + 4 L-glutamate + 5,6,7,8-Tetrahydrofolate → pentaglutamyl folate (THF) + ADP + 3 H2O + H+ + phosphate  (cytoplasm)
   Genes: 886872.3.peg.1130 or 886872.3.peg.644 or 886872.3.peg.913

8. TetrahydrofolateL-glutamate gamma-ligase (ADP-forming), EC 6.3.2.17
   ATP + L-glutamate + 5,6,7,8-Tetrahydrofolate → ADP + H+ + phosphate + Tetrahydrofolyl-[Glu](2)  (cytoplasm)
   Genes: 886872.3.1130_11_19.peg or 886872.3.644_11_19.peg or 886872.3.913_11_19.peg

9. Formate-Tetrahydrofolate Ligase, EC 6.3.2.17
   ATP + Formate + 5,6,7,8-Tetrahydrofolate → 10-Formyltetrahydrofolate + ADP + phosphate  (cytoplasm)
   Genes: g.28083.CDS.824

10. Folylpolyglutamate Synthetase (10Fthf), EC 6.3.2.17
   10-Formyltetrahydrofolate + ATP + 4 L-glutamate → 10-formyltetrahydrofolate-[Glu](5) + ADP + 3 H2O + H+ + phosphate  (cytoplasm)
   Genes: (g.28083.CDS.72 or g.28083.CDS.1643 or g.28083.CDS.984) and (g.28083.CDS.984 or g.28083.CDS.1643 or g.28083.CDS.72)

11. Methenyltetrahydrofolate Cyclohydrolase, EC 3.5.4.9
   H2O + 5,10-Methenyltetrahydrofolate ⇌ 10-Formyltetrahydrofolate + H+  (cytoplasm)
   Genes: g.28083.CDS.824 or (g.28083.CDS.903 and g.28083.CDS.903)

12. Glutamate formiminotransferase (EC 2.1.2.5) @ Glutamate formyltransferase
   5-Formiminotetrahydrofolate + L-glutamate ⇌ N-Formimidoyl-L-glutamate + H+ + 5,6,7,8-Tetrahydrofolate  (cytoplasm)
   Genes: g.28083.CDS.1161

13. Glycine Cleavage System, EC 2.1.2.10
   Glycine + NAD+ + 5,6,7,8-Tetrahydrofolate → CO2 + 5,10-Methylenetetrahydrofolate + NADH + Ammonium  (cytoplasm)
   Genes: g.28083.CDS.131

14. methylenetetrahydrofolate reductase NADPH2, EC 1.5.1.20
   5-Methyltetrahydrofolate + NADP+ ⇌ 2 H+ + 5,10-Methylenetetrahydrofolate + NADPH  (cytoplasm)

15. Methylenetetrahydrofolate Dehydrogenase (NADP), EC 1.5.1.5
   5,10-Methylenetetrahydrofolate + NADP+ ⇌ 5,10-Methenyltetrahydrofolate + NADPH  (cytoplasm)
   Genes: g.28083.CDS.903 and g.28083.CDS.903

16. aminomethyltransferase
   5-formyltetrahydrofolate(2-) + H+ ⇌ H2O + 5,10-Methenyltetrahydrofolate  (cytoplasm)
   Genes: g.28083.CDS.131

17. dihydropteroate synthase, EC 2.5.1.15
   4-Aminobenzoate + 6-hydroxymethyl-dihydropterin pyrophosphate → Dihydropteroate + Diphosphate  (cytoplasm)
   Genes: 886872.3.peg.915

18. dihydropteroate synthase, EC 2.5.1.15
   2-Amino-4-hydroxy-6-hydroxymethyl-7,8-dihydropteridine diphosphate + 4-Aminobenzoate → Dihydropteroate + Diphosphate  (cytoplasm)
   Genes: 886872.3.915.peg

19. Meso-diaminopimelate D-dehydrogenase, EC 1.4.1.16
   meso-2,6-Diaminoheptanedioate + H2O + NADP+ ⇌ H+ + L-2-Amino-6-oxopimelate + NADPH + Ammonium  (cytoplasm)
   Genes: 886872.3.600.peg

20. Dihydroneopterin triphosphate pyrophosphatase, EC 3.6.1.-
   7,8-dihydroneopterin 3-triphosphate(4-) + H2O → Dihydroneopterin monophosphate + H+ + Diphosphate  (cytoplasm)

21. Dihydroneopterin monophosphate dephosphorylase, EC 3.6.1.-
   Dihydroneopterin monophosphate + H2O → Dihydroneopterin + phosphate  (cytoplasm)

22. dihydroneopterin aldolase, EC 4.1.2.25
   Dihydroneopterin → 2-Amino-4-hydroxy-6-hydroxymethyl-7,8-dihydropteridine + glycolaldehyde  (cytoplasm)
   Genes: 886872.3.910_7.peg

23. 2-amino-4-hydroxy-6-hydroxymethyldihydropteridine diphosphokinase, EC 2.7.6.3
   2-Amino-4-hydroxy-6-hydroxymethyl-7,8-dihydropteridine + ATP → 2-Amino-4-hydroxy-6-hydroxymethyl-7,8-dihydropteridine diphosphate + AMP + H+  (cytoplasm)
   Genes: 886872.3.911.peg

24. dihydroneopterin aldolase, EC 4.1.2.25
   Dihydroneopterin → 6-hydroxymethyl dihydropterin + glycolaldehyde  (cytoplasm)
   Genes: 886872.3.peg.910

25. 6-hydroxymethyl-dihydropterin pyrophosphokinase, EC 2.7.6.3
   6-hydroxymethyl dihydropterin + ATP → 6-hydroxymethyl-dihydropterin pyrophosphate + AMP + H+  (cytoplasm)
   Genes: 886872.3.peg.911

26. 5-Formethyltetrahydrofolate Cyclo-Ligase, EC 6.3.3.2
   5-formyltetrahydrofolate(2-) + ATP → ADP + 5,10-Methenyltetrahydrofolate + phosphate  (cytoplasm)
   Genes: g.28083.CDS.1738

27. GTP 7, 8-8, 9-Dihydrolase, EC 3.5.4.16
   GTP + H2O → Formamidopyrimidine nucleoside triphosphate  (cytoplasm)
   Genes: g.28083.CDS.516 or g.28083.CDS.965

28. Formamidopyrimidine Nucleoside Triphosphate 7, 8-8, 9-Dihydrolase, EC 3.5.4.16
   Formamidopyrimidine nucleoside triphosphate + H2O → 2,5-Diaminopyrimidine nucleoside triphosphate + Formate + H+  (cytoplasm)
   Genes: g.28083.CDS.516 or g.28083.CDS.965

29. GTP 7, 8-8, 9-Dihydrolase, EC 3.5.4.16
   2,5-Diaminopyrimidine nucleoside triphosphate → 2,5-Diamino-6-(5-triphosphoryl-3,4-trihydroxy-2-oxopentyl)- amino-4-oxopyrimidine  (cytoplasm)
   Genes: g.28083.CDS.516 or g.28083.CDS.965

30. 2-Amino-4-Hydroxy-6- (Erythro-1, 2, 3-Trihydroxypropyl) Dihydropteridine Triphosphate 7, 8-8, 9-Dihydrolase, EC 3.5.4.16
   7,8-dihydroneopterin 3-triphosphate(4-) + H2O → 2,5-Diamino-6-(5-triphosphoryl-3,4-trihydroxy-2-oxopentyl)- amino-4-oxopyrimidine  (cytoplasm)
   Genes: g.28083.CDS.516 or g.28083.CDS.965

Genes: 886872.3.477_22.peg, 886872.3.478_21.peg, 886872.3.600.peg, g.28083.CDS.970, 886872.3.343_12.peg, 886872.3.1130_11_19.peg, 886872.3.644_11_19.peg, 886872.3.913_11_19.peg, 886872.3.910_7.peg, 886872.3.peg.910, g.28083.CDS.949, 886872.3.peg.915, 886872.3.915.peg, g.28083.CDS.131, 886872.3.peg.1130, 886872.3.peg.644, 886872.3.peg.913, g.28083.CDS.72, g.28083.CDS.1643, g.28083.CDS.984, g.28083.CDS.1738, g.28083.CDS.824, g.28083.CDS.1161, 886872.3.911.peg, 886872.3.peg.911, g.28083.CDS.903, g.28083.CDS.516, g.28083.CDS.965

Subsystem: Folate metabolism